Organism: Marinobacter nauticus ATCC 49840, genome GCF_000284615.1 (Gammaproteobacteria); 7 of 8 orthologous groups of one pathway present.

- UbiE, Ubiquinone/menaquinone biosynthesis C-methylase UbiE/MenG (COG2226): MARHY_RS02160 (WP_011784076.1, 200 aa), MARHY_RS04805 (WP_011785691.1, 217 aa), MARHY_RS05010 (WP_014420824.1, 247 aa), MARHY_RS08410 (WP_014421400.1, 269 aa), MARHY_RS08690 (WP_014421449.1, 209 aa), MARHY_RS09765 (WP_014421663.1, 283 aa), MARHY_RS11985 (WP_041654847.1, 230 aa), MARHY_RS12610 (WP_014422140.1, 272 aa), MARHY_RS15705 (WP_014422685.1, 260 aa), MARHY_RS18385 (WP_014422028.1, 351 aa)
- CypX, Cytochrome P450 (COG2124; EC 1.14.14.46): MARHY_RS06720 (WP_014421108.1, 384 aa), MARHY_RS13545 (WP_041654913.1, 470 aa), MARHY_RS17960 (WP_041655251.1, 471 aa)
  a C2-C8-saturated long-chain fatty acyl-[ACP] + 2 reduced [flavodoxin] + 3 O2 = 6-carboxyhexanoyl-[ACP] + a fatty aldehyde + 2 oxidized [flavodoxin] + 3 H2O + 3 H(+)
- BioF, 7-keto-8-aminopelargonate synthetase (COG0156; EC 2.3.1.47): MARHY_RS12615 (WP_014422141.1, 394 aa)
  6-carboxyhexanoyl-[ACP] + L-alanine + H(+) = (8S)-8-amino-7-oxononanoate + holo-[ACP] + CO2
- BioA, Adenosylmethionine-8-amino-7-oxononanoate aminotransferase (COG0161; EC 2.6.1.62): MARHY_RS14245 (WP_011786491.1, 449 aa)
  (8S)-8-amino-7-oxononanoate + S-adenosyl-L-methionine = S-adenosyl-4-methylsulfanyl-2-oxobutanoate + (7R,8S)-7,8-diammoniononanoate
- BioD, Dethiobiotin synthetase (COG0132; EC 6.3.3.3): MARHY_RS12605 (WP_014422139.1, 234 aa)
  (7R,8S)-7,8-diammoniononanoate + CO2 + ATP = (4R,5S)-dethiobiotin + ADP + phosphate + 3 H(+)
- BioB, Biotin synthase (COG0502; EC 2.8.1.6): MARHY_RS12620 (WP_014422142.1, 352 aa)
  (4R,5S)-dethiobiotin + (sulfur carrier)-SH + 2 reduced [2Fe-2S]-[ferredoxin] + 2 S-adenosyl-L-methionine = (sulfur carrier)-H + biotin + 2 5'-deoxyadenosine + 2 L-methionine + 2 oxidized [2Fe-2S]-[ferredoxin]
- BirA2, Biotin-protein ligase (COG0340; EC 6.3.4.15): MARHY_RS02690 (WP_041654544.1, 319 aa)
  biotin + L-lysyl-[protein] + ATP = N(6)-biotinyl-L-lysyl-[protein] + AMP + diphosphate + H(+)
Not found in this genome: BioW (COG1424)

Pathway or system: Biotin biosynthesis.
